Pinene, camphor and geraniol degradation - Bacillus mycoides WSBC 10204
KEGG pathway bww00907
Organism: Bacillus mycoides WSBC 10204 (Prokaryotes > Bacteria > Bacilli > Bacillus)
Projected from a reference pathway through KEGG orthologs, so not all of it need apply to this organism.
Class: Metabolism > Metabolism of terpenoids and polyketides

[Reactions]
* 3-Hydroxy-3-(4-methylpent-3-en-1-yl)glutaryl-CoA => 7-Methyl-3-oxo-6-octenoyl-CoA. 3-Hydroxy-3-(4-methylpent-3-en-1-yl)glutaryl-CoA <=> 7-Methyl-3-oxo-6-octenoyl-CoA + Acetate (R08090, EC 4.1.3.4). Catalysed by hydroxymethylglutaryl-CoA lyase: yngG (bwei_2477).
* 7-Methyl-3-oxo-6-octenoyl-CoA => 5-Methylhex-4-enoyl-CoA. 7-Methyl-3-oxo-6-octenoyl-CoA + CoA <=> 5-Methylhex-4-enoyl-CoA + Acetyl-CoA (R08091, EC 2.3.1.16). Catalysed by acetyl-CoA acyltransferase: bwei_4760.
* 5-Methyl-3-oxo-4-hexenoyl-CoA => 3-Methylcrotonyl-CoA. 5-Methyl-3-oxo-4-hexenoyl-CoA + CoA <=> 3-Methylcrotonyl-CoA + Acetyl-CoA (R08095, EC 2.3.1.16). Catalysed by acetyl-CoA acyltransferase: bwei_4760.
